One subsystem of EMBL GEMs Melioribacter roseus P3M 2, a genome-scale metabolic model of Melioribacter roseus P3M 2: 5 reactions and 6 genes.
The model file names no subsystems; reactions are grouped by the subsystem or pathway that their identifiers have in BiGG, VMH, KEGG or MetaCyc, so a group may be only a fragment of its pathway.

- ATP + L-Glutamate + Ammonium → ADP + L-Glutamine + H+ + Phosphate in the cytosol. Glutamine synthetase (EC 6.3.1.2), encoded by WP_014856075.1.
- 2-Oxoglutarate + L-Glutamine + H+ + NADPH → 2 L-Glutamate + NADP+ in the cytosol. Glutamate synthase (NADPH) (EC 1.4.1.13), encoded by WP_014855390.1 and WP_014855391.1.
- L-Glutamate + H+ → 4-Aminobutanoate + CO2 in the cytosol. Glutamate Decarboxylase (EC 4.1.1.15), encoded by WP_014857249.1.
- L-Glutamate + H2O + NAD+ → 2-Oxoglutarate + H+ + NADH + Ammonium in the cytosol. Glutamate dehydrogenase  NAD (EC 1.4.1.4), encoded by WP_014856688.1 or WP_014857460.1.
- L-Glutamate + H2O + NADP+ ⇌ 2-Oxoglutarate + H+ + NADPH + Ammonium in the cytosol. Glutamate dehydrogenase (NADP) (EC 1.4.1.4), encoded by WP_014856688.1.

Genes: WP_014856075.1, WP_014857249.1, WP_014856688.1, WP_014857460.1, WP_014855390.1, WP_014855391.1

Subsystem: Glutamate metabolism